Tyrosine metabolism - Pseudarthrobacter defluvii
KEGG pathway pdel00350
Organism: Pseudarthrobacter defluvii (Prokaryotes > Bacteria > Actinomycetota > Pseudarthrobacter)
Genes are placed on KEGG's reference pathway by orthology. The organism may not use every step.
Class: Metabolism > Amino acid metabolism

## Homoprotocatechuate degradation, homoprotocatechuate => 2-oxohept-3-enedioate (module M00533, partly present)
(1) 3,4-Dihydroxyphenylacetate <=> 2-Hydroxy-5-carboxymethylmuconate semialdehyde. Reaction R03303. No gene is listed for this step.
(2) 2-Hydroxy-5-carboxymethylmuconate semialdehyde <=> 5-Carboxymethyl-2-hydroxymuconate. 2-Hydroxy-5-carboxymethylmuconate semialdehyde + NAD+ + H2O <=> 5-Carboxymethyl-2-hydroxymuconate + NADH + H+ (R04418, EC 1.2.1.60). Catalysed by 5-carboxymethyl-2-hydroxymuconic-semialdehyde dehydrogenase: hpaE (JCQ34_17675).
(3) 5-Carboxymethyl-2-hydroxymuconate => 5-Carboxy-2-oxohept-3-enedioate. Reaction R04379. No gene is listed for this step.
(4) 5-Carboxy-2-oxohept-3-enedioate => 2-Hydroxyhepta-2,4-dienedioate. 5-Carboxy-2-oxohept-3-enedioate <=> 2-Hydroxyhepta-2,4-dienedioate + CO2 (R04380, EC 4.1.1.68). Catalysed by 5-oxopent-3-ene-1,2,5-tricarboxylate decarboxylase / 2-hydroxyhepta-2,4-diene-1,7-dioate isomerase: JCQ34_17665.
(5) 2-Hydroxyhepta-2,4-dienedioate <=> 2-Oxohept-3-enedioate. 2-Oxohept-3-enedioate <=> 2-Hydroxyhepta-2,4-dienedioate (R04134, EC 5.3.3.-). Catalysed by 5-oxopent-3-ene-1,2,5-tricarboxylate decarboxylase / 2-hydroxyhepta-2,4-diene-1,7-dioate isomerase: JCQ34_17665.

## Further reactions
* L-Tyrosine <=> 3-(4-Hydroxyphenyl)pyruvate. L-Tyrosine + 2-Oxoglutarate <=> 3-(4-Hydroxyphenyl)pyruvate + L-Glutamate (R00734, EC 2.6.1.1, 2.6.1.9). Catalysed by aspartate aminotransferase: JCQ34_06845, JCQ34_13665; histidinol-phosphate aminotransferase: hisC (JCQ34_04880), JCQ34_07090, hisC (JCQ34_16945), JCQ34_18795.
* Tyramine => 4-Hydroxyphenylacetaldehyde. Tyramine + H2O + Oxygen <=> 4-Hydroxyphenylacetaldehyde + Ammonia + Hydrogen peroxide (R02382, EC 1.4.3.21). Catalysed by primary-amine oxidase: JCQ34_17555.
* 2,5-Dihydroxybenzoate => Maleylpyruvate. 2,5-Dihydroxybenzoate + Oxygen <=> Maleylpyruvate (R02656, EC 1.13.11.4). Catalysed by gentisate 1,2-dioxygenase: JCQ34_03015.
* Maleylpyruvate <=> 3-Fumarylpyruvate (R03868, EC 5.2.1.4). Catalysed by maleylpyruvate isomerase: JCQ34_03005, JCQ34_07240, JCQ34_18015.
* 3-Fumarylpyruvate => Pyruvate + Fumarate. 3-Fumarylpyruvate + H2O <=> Fumarate + Pyruvate (R01085, EC 3.7.1.5). Catalysed by acylpyruvate hydrolase: JCQ34_03010.
* 2-Hydroxyhepta-2,4-dienedioate => 2,4-Dihydroxyhept-2-enedioate. 2-Hydroxyhepta-2,4-dienedioate + H2O <=> 2,4-Dihydroxyhept-2-enedioate (R06897, EC 4.2.1.-). Catalysed by 2-oxo-hept-3-ene-1,7-dioate hydratase: hpaH (JCQ34_17685).
* 2,4-Dihydroxyhept-2-enedioate => Succinate semialdehyde. Succinate semialdehyde + Pyruvate <=> 2,4-Dihydroxyhept-2-enedioate (R01647, EC 4.1.2.52). Catalysed by 4-hydroxy-2-oxoheptanedioate aldolase: JCQ34_17690.
* Succinate semialdehyde => Succinate. Succinate semialdehyde + NAD+ + H2O <=> Succinate + NADH + H+ (R00713, EC 1.2.1.16). Catalysed by succinate-semialdehyde dehydrogenase / glutarate-semialdehyde dehydrogenase: JCQ34_04405, JCQ34_05965, JCQ34_08020, JCQ34_17695.
* Succinate semialdehyde => Succinate. Succinate semialdehyde + NADP+ + H2O <=> Succinate + NADPH + H+ (R00714, EC 1.2.1.16, 1.2.1.79). Catalysed by succinate-semialdehyde dehydrogenase / glutarate-semialdehyde dehydrogenase: JCQ34_04405, JCQ34_05965, JCQ34_08020, JCQ34_17695.
* 2-Oxohept-3-enedioate => 2,4-Dihydroxyhept-2-enedioate. 2-Oxohept-3-enedioate + H2O <=> 2,4-Dihydroxyhept-2-enedioate (R04132, EC 4.2.1.-). Catalysed by 2-oxo-hept-3-ene-1,7-dioate hydratase: hpaH.
* Dopamine => 3,4-Dihydroxyphenylacetaldehyde. Dopamine + H2O + Oxygen <=> 3,4-Dihydroxyphenylacetaldehyde + Ammonia + Hydrogen peroxide (R04300, EC 1.4.3.21). Catalysed by primary-amine oxidase: JCQ34_17555.
* 3,4-Dihydroxyphenylethyleneglycol <=> 3,4-Dihydroxymandelaldehyde. 3,4-Dihydroxyphenylethyleneglycol + NAD+ <=> 3,4-Dihydroxymandelaldehyde + NADH + H+ (R04880, EC 1.1.1.1). Catalysed by alcohol dehydrogenase: JCQ34_08410; alcohol dehydrogenase, propanol-preferring: JCQ34_12075, adhP (JCQ34_14075), JCQ34_16745.

## Compounds on the reference map, across all species
Pyruvate; Succinate; L-Tyrosine; Fumarate; Phenol; Acetoacetate; Succinate semialdehyde; 3,4-Dihydroxy-L-phenylalanine; Tyramine; Hydroquinone; Homogentisate; L-Noradrenaline; 2,5-Dihydroxybenzoate; 4-Hydroxyphenylacetate; L-Adrenaline; 4-Coumarate; Dopaquinone; 4-Maleylacetoacetate; 3,5-Diiodo-L-tyrosine; 4-Fumarylacetoacetate; 3,4-Dihydroxyphenylacetate; 3-(4-Hydroxyphenyl)pyruvate; Maleic acid; L-Dopachrome; Thyroxine; Rosmarinate; Maleylpyruvate; N-Methyltyramine; Triiodothyronine; 3-Fumarylpyruvate; 3-Iodo-L-tyrosine; 2-Oxohept-3-enedioate; 4-Chlorophenylacetate; Dopamine; 4-Hydroxyphenylacetaldehyde; (R)-3-(4-Hydroxyphenyl)lactate; 3,4-Dihydroxyphenylacetaldehyde; 3-(3,4-Dihydroxyphenyl)pyruvate; 5-Carboxy-2-oxohept-3-enedioate; 5,6-Dihydroxyindole-2-carboxylate; 5-Carboxymethyl-2-hydroxymuconate; 3-Amino-3-(4-hydroxyphenyl)propanoate; 2-Hydroxy-5-carboxymethylmuconate semialdehyde; 4-(L-Alanin-3-yl)-2-hydroxy-cis,cis-muconate 6-semialdehyde; 5-(L-Alanin-3-yl)-2-hydroxy-cis,cis-muconate 6-semialdehyde; 4-Hydroxyphenylacetyl-CoA; 2-Hydroxy-3-(4-hydroxyphenyl)propenoate; 3,4-Dihydroxyphenylethyleneglycol; 3,4-Dihydroxymandelaldehyde; 5,6-Dihydroxyindole; Indole-5,6-quinone; 3,4-Dihydroxymandelate; 3-Methoxy-4-hydroxyphenylacetaldehyde; Homovanillate; 3-Methoxy-4-hydroxyphenylglycolaldehyde; 3-Methoxy-4-hydroxymandelate; Gentisate aldehyde; 3-Methoxytyramine; L-Metanephrine; L-Normetanephrine; 3-Hydroxyphenylacetate; 3-Methoxy-4-hydroxyphenylethyleneglycol; 4-Hydroxyphenylacetylglutamic acid; p-Hydroxyphenylacetylglycine; 2-Hydroxyhepta-2,4-dienedioate; 2-Carboxy-2,3-dihydro-5,6-dihydroxyindole; 4-Hydroxyphenylethanol; Salidroside; Stizolobate; Stizolobinate; Hordenine; 2,4-Dihydroxyhept-2-enedioate; 3,4-Dihydroxyphenylpropanoate; Cysteinyldopa; Phaeomelanin; Eumelanin; 5,6-Indolequinone-2-carboxylic acid; (R)-3-(3,4-Dihydroxyphenyl)lactate; Atromentin

## Related pathways
* Citrate cycle (TCA cycle); Phenylalanine metabolism; Phenylalanine, tyrosine and tryptophan biosynthesis; Pyruvate metabolism; Butanoate metabolism
